# Acarbose and validamycin biosynthesis - Acinetobacter shaoyimingii
KEGG pathway asha00525
Organism: Acinetobacter shaoyimingii (Prokaryotes > Bacteria > other Gammaproteobacteria > Acinetobacter)
Genes are placed on KEGG's reference pathway by orthology. The organism may not use every step.
Class: Metabolism > Biosynthesis of other secondary metabolites

Reactions
* D-Glucose 1-phosphate => dTDP-glucose. dTTP + D-Glucose 1-phosphate <=> Diphosphate + dTDP-glucose (R02328, EC 2.7.7.24). Catalysed by glucose-1-phosphate thymidylyltransferase: rfbA (G8E00_13330).
* dTDP-glucose => dTDP-4-oxo-6-deoxy-D-glucose. dTDP-glucose <=> dTDP-4-oxo-6-deoxy-D-glucose + H2O (R06513, EC 4.2.1.46). Catalysed by dTDP-glucose 4,6-dehydratase: rfbB (G8E00_13340).
